Teichoic acid biosynthesis - Pelagovum pacificum
KEGG pathway ppaf00552
Organism: Pelagovum pacificum (Prokaryotes > Bacteria > Alphaproteobacteria > Pelagovum)
The steps and any description are KEGG's general ones. This genome's genes are matched to them by orthology.
Class: Metabolism > Glycan biosynthesis and metabolism

Reactions:
- di-trans,poly-cis-Undecaprenyl diphosphate => di-trans,poly-cis-Undecaprenyl phosphate. di-trans,poly-cis-Undecaprenyl diphosphate + H2O <=> di-trans,poly-cis-Undecaprenyl phosphate + Orthophosphate (R05627, EC 3.6.1.27). Catalysed by undecaprenyl-diphosphatase: I8N54_19270.
